Pathway: Mismatch repair - Staphylococcus warneri
KEGG pathway swa03430
Organism: Staphylococcus warneri (Prokaryotes > Bacteria > Bacilli > Staphylococcus)
Derived from the reference map by orthology, which does not show that the pathway is active here.
Class: Genetic Information Processing > Replication and repair

Genes:
* A284_07140: DNA mismatch repair protein MutS [K03555]
* A284_08150: recombination and DNA strand exchange inhibitor protein [K07456]
* mutL (A284_07135): DNA mismatch repair protein [K03572]
* A284_04470: ATP-dependent DNA helicase [K03657; EC 5.6.2.4]
* xseA (A284_06115): exodeoxyribonuclease VII large subunit [K03601; EC 3.1.11.6]
* A284_06120: exodeoxyribonuclease VII small subunit [K03602; EC 3.1.11.6]
* A284_05565: single-stranded-DNA-specific exonuclease RecJ [K07462; EC 3.1.-.-]
* A284_03985: ssDNA-binding protein [K03111]
* A284_11380: single-strand DNA-binding protein [K03111]
* A284_05280: DNA polymerase III subunit alpha [K02337; EC 2.7.7.7]
* polC (A284_07300): DNA polymerase III PolC [K03763; EC 2.7.7.7]
* A284_00010: DNA polymerase III subunit beta [K02338; EC 2.7.7.7]
* A284_10965: DNA polymerase III subunits gamma and tau [K02343; EC 2.7.7.7]
* holA (A284_05785): DNA polymerase III subunit delta [K02340; EC 2.7.7.7]
* A284_10930: DNA polymerase III delta' subunit [K02341; EC 2.7.7.7]
* A284_04525: Exonuclease, RNase T and DNA polymerase III [K02342; EC 2.7.7.7]
* A284_04475: DNA ligase [K01972; EC 6.5.1.2]
